One subsystem of AGORA2 Enterococcus faecalis ERR2230123, a genome-scale metabolic model of Enterococcus faecalis ERR2230123, version 2.01: 10 reactions and 9 genes.

reaction | equation | compartment | EC | gene rule | PMID
D-Fructose 1-Phosphate D-Glyceraldehyde-3-Phosphate-Lyase | D-Fructose 1-phosphate <-> Dihydroxyacetone phosphate + D-Glyceraldehyde | cytosol | 4.1.2.13 | ERR2230123.contigs.RAST.CDS.1924 | -
Rhamnulose-1-phosphate aldolase | L-Rhamnulose 1-phosphate <-> Dihydroxyacetone phosphate + (S)-lactaldehyde | cytosol | 4.1.2.19 | ERR2230123.contigs.RAST.CDS.1425 | -
Hexokinase (D-Mannose:ATP) | ATP + D-Mannose -> ADP + H+ + D-Mannose 6-phosphate | cytosol | 2.7.1.1, 2.7.1.7 | - | -
Mannose-6-Phosphate Isomerase | D-Mannose 6-phosphate <-> D-Fructose 6-phosphate | cytosol | 5.3.1.8 | ERR2230123.contigs.RAST.CDS.2714 | -
mannitol-1-phosphate 5-dehydrogenase | D-Mannitol 1-phosphate + NAD+ <-> D-Fructose 6-phosphate + H+ + NADH | cytosol | 1.1.1.17 | ERR2230123.contigs.RAST.CDS.1446 | -
sorbitol-6-phosphate dehydrogenase | NAD+ + D-Sorbitol 6-phosphate <-> D-Fructose 6-phosphate + H+ + NADH | cytosol | 1.1.1.140 | ERR2230123.contigs.RAST.CDS.1549 | -
Phosphomannomutase | D-Mannose 1-phosphate <-> D-Mannose 6-phosphate | cytosol | 5.4.2.8 | ERR2230123.contigs.RAST.CDS.2603 | -
Hexokinase (D-Fructose:ATP) | ATP + D-Fructose -> ADP + D-Fructose 6-phosphate + H+ | cytosol | 2.7.1.1, 2.7.1.4 | ERR2230123.contigs.RAST.CDS.1931 | -
L-rhamnose isomerase | L-Rhamnose <-> L-Rhamnulose | cytosol | 5.3.1.14 | ERR2230123.contigs.RAST.CDS.1426 | -
rhamnulokinase | ATP + L-Rhamnulose -> ADP + H+ + L-Rhamnulose 1-phosphate | cytosol | 2.7.1.5 | ERR2230123.contigs.RAST.CDS.1427 | -

Subsystem: Fructose and mannose metabolism